Organism: Chlorobaculum tepidum TLS. Proteins placed by automatic annotation (unreviewed entries).

Sub-pathway: 2-amino-4-hydroxy-6-hydroxymethyl-7,8-dihydropteridine diphosphate from 7,8-dihydroneopterin triphosphate
Step 3 of 4: dihydroneopterin aldolase (EC 4.1.2.25). Genes: folB (CT1937, Q8KB54)
  7,8-dihydroneopterin = 6-hydroxymethyl-7,8-dihydropterin + glycolaldehyde [RHEA:10540]

Sub-pathway: 7,8-dihydrofolate from 2-amino-4-hydroxy-6-hydroxymethyl-7,8-dihydropteridine diphosphate and 4-aminobenzoate
Step 1 of 2: dihydropteroate synthase (EC 2.5.1.15). Genes: folP (CT1706, Q8KBS7)
  (7,8-dihydropterin-6-yl)methyl diphosphate + 4-aminobenzoate = 7,8-dihydropteroate + diphosphate [RHEA:19949]

Not placed at a step:
Other members. Genes: folK (CT1938, Q8KB53)

Pathway: tetrahydrofolate biosynthesis (cofactor biosynthesis) in Chlorobaculum tepidum TLS.
